L-threonine biosynthesis in Pseudomonas laurylsulfatiphila

Class: Amino-acid biosynthesis. Proteins placed by automatic annotation (unreviewed entries).

Sub-pathway: L-threonine from L-aspartate
Step 1 of 5: aspartate kinase (EC 2.7.2.4). Genes: CD175_12040 (A0A2S6FMD2)
  L-aspartate + ATP = 4-phospho-L-aspartate + ADP [RHEA:23776]
Step 2 of 5: aspartate-semialdehyde dehydrogenase (EC 1.2.1.11). Genes: asd (CD175_15620, A0A2S6FJX0)
  L-aspartate 4-semialdehyde + phosphate + NADP(+) = 4-phospho-L-aspartate + NADPH + H(+) [RHEA:24284]
Step 3 of 5: homoserine dehydrogenase (EC 1.1.1.3). Genes: CD175_13410 (A0A2S6FNI9)
  L-homoserine + NAD(+) = L-aspartate 4-semialdehyde + NADH + H(+) [RHEA:15757]
Step 4 of 5: homoserine kinase (EC 2.7.1.39). Genes: thrB (CD175_21505, A0A2S6FIX7)
  L-homoserine + ATP = O-phospho-L-homoserine + ADP + H(+) [RHEA:13985]
Step 5 of 5: threonine synthase (EC 4.2.3.1). Genes: CD175_13405 (A0A2S6FMU1)
  O-phospho-L-homoserine + H2O = L-threonine + phosphate [RHEA:10840]

Not placed at a step:
Other members. Genes: CD175_05815 (A0A2S6FNF8)
